# Cyanoamino acid metabolism - Peptacetobacter hiranonis
KEGG pathway phx00460
Organism: Peptacetobacter hiranonis (Prokaryotes > Bacteria > Clostridia > Peptacetobacter)
Derived from the reference map by orthology, which does not show that the pathway is active here.
Class: Metabolism > Metabolism of other amino acids

Reactions:
  L-Aspartate => L-Asparagine. ATP + L-Aspartate + Ammonia <=> AMP + Diphosphate + L-Asparagine (R00483, EC 6.3.1.1). Catalysed by aspartate--ammonia ligase: asnA (KGNDJEFE_00812).
  L-Asparagine => L-Aspartate. L-Asparagine + H2O <=> L-Aspartate + Ammonia (R00485, EC 3.5.1.1). Catalysed by L-asparaginase: ansA (KGNDJEFE_01912).
  3-Cyano-L-alanine => gamma-Glutamyl-beta-cyanoalanine. 3-Cyano-L-alanine + L-Glutamate <=> gamma-Glutamyl-beta-cyanoalanine + H2O (R03970, EC 2.3.2.2). Catalysed by gamma-glutamyltranspeptidase / glutathione hydrolase: ywrD (KGNDJEFE_01326).
  3-Aminopropiononitrile => gamma-Glutamyl-beta-aminopropiononitrile. 3-Aminopropiononitrile + L-Glutamate <=> gamma-Glutamyl-beta-aminopropiononitrile + H2O (R03971, EC 2.3.2.2). Catalysed by gamma-glutamyltranspeptidase / glutathione hydrolase: ywrD.
